Betaine biosynthesis via choline pathway in Plantimonas leprariae

Class: Amine and polyamine biosynthesis. Proteins placed by automatic annotation (unreviewed entries).

Sub-pathway: betaine aldehyde from choline (cytochrome c reductase route)
Step 1 of 1: choline dehydrogenase (EC 1.1.99.1). Genes: betA (F6X38_13815, A0A7V7PNN6)
  choline + A = betaine aldehyde + AH2 [RHEA:17433]

Sub-pathway: betaine from betaine aldehyde
Step 1 of 1: betaine-aldehyde dehydrogenase (EC 1.2.1.8). Genes: betB (F6X38_17495, A0A7V7PM69)
  betaine aldehyde + NAD(+) + H2O = glycine betaine + NADH + 2 H(+) [RHEA:15305]
  betaine aldehyde + NADP(+) + H2O = glycine betaine + NADPH + 2 H(+) [RHEA:30067]
